Pathway: Caprolactam degradation - Streptomyces ficellus
KEGG pathway sfic00930
Organism: Streptomyces ficellus (Prokaryotes > Bacteria > Actinomycetota > Streptomyces)
Projected from a reference pathway through KEGG orthologs, so not all of it need apply to this organism.
Class: Metabolism > Xenobiotics biodegradation and metabolism

## Reactions
- Adipate semialdehyde => Adipate. Adipate semialdehyde + NADP+ + H2O <=> Adipate + NADPH + H+ (R05099, EC 1.2.1.4). Catalysed by NADP-dependent aldehyde dehydrogenase: EIZ62_25730.
- 5-Carboxy-2-pentenoyl-CoA => (3S)-3-Hydroxyadipyl-CoA. 5-Carboxy-2-pentenoyl-CoA + H2O <=> (3S)-3-Hydroxyadipyl-CoA (R06942, EC 4.2.1.17). Catalysed by enoyl-CoA hydratase: EIZ62_09190; 3-hydroxyacyl-CoA dehydrogenase / enoyl-CoA hydratase / 3-hydroxybutyryl-CoA epimerase: EIZ62_04575.
- (3S)-3-Hydroxyadipyl-CoA => 3-Oxoadipyl-CoA. (3S)-3-Hydroxyadipyl-CoA + NAD+ <=> 3-Oxoadipyl-CoA + NADH + H+ (R06941, EC 1.1.1.35). Catalysed by 3-hydroxyacyl-CoA dehydrogenase / enoyl-CoA hydratase / 3-hydroxybutyryl-CoA epimerase: EIZ62_04575.
